Pathway: Starch and sucrose metabolism - Stanieria sp. NIES-3757
KEGG pathway stan00500
Organism: Stanieria sp. NIES-3757 (Prokaryotes > Bacteria > Cyanobacteriota > Stanieria)
Projected from a reference pathway through KEGG orthologs, so not all of it need apply to this organism.
Class: Metabolism > Carbohydrate metabolism

## Trehalose biosynthesis, D-glucose-1P => trehalose (module M00565, complete in this genome)
1) D-Glucose 1-phosphate => ADP-glucose. ATP + D-Glucose 1-phosphate <=> Diphosphate + ADP-glucose (R00948, EC 2.7.7.27). Catalysed by glucose-1-phosphate adenylyltransferase: STA3757_24810.
2) ADP-glucose => Amylose. ADP-glucose + Amylose <=> ADP + Amylose (R02421, EC 2.4.1.21). Catalysed by starch synthase: glgA (STA3757_16070).
3) Amylose <=> Starch (R02110, EC 2.4.1.18). Catalysed by 1,4-alpha-glucan branching enzyme: STA3757_01760, STA3757_10300, STA3757_22610; 1,4-alpha-glucan branching enzyme: STA3757_36500.
4) Starch => Maltodextrin. Starch + n H2O <=> (n+1) Maltodextrin (R11261, EC 3.2.1.68). Catalysed by isoamylase: STA3757_11590.
5) Maltodextrin <=> 1-alpha-D-[(1->4)-alpha-D-Glucosyl](n-1)-alpha-D-glucopyranoside (R01824, EC 5.4.99.15). Catalysed by (1->4)-alpha-D-glucan 1-alpha-D-glucosylmutase: STA3757_13670.
6) 1-alpha-D-[(1->4)-alpha-D-Glucosyl](n-1)-alpha-D-glucopyranoside => alpha,alpha-Trehalose. 1-alpha-D-[(1->4)-alpha-D-Glucosyl](n-1)-alpha-D-glucopyranoside + H2O <=> alpha,alpha-Trehalose + Maltodextrin (R11256, EC 3.2.1.141). Catalysed by maltooligosyltrehalose trehalohydrolase: STA3757_13660.

## Glycogen degradation, glycogen => glucose-6P (module M00855, partly present)
1) Starch => D-Glucose 1-phosphate. Starch + Orthophosphate <=> Amylose + D-Glucose 1-phosphate (R02111, EC 2.4.1.1). Catalysed by glycogen phosphorylase: STA3757_19990, STA3757_46220; 4-alpha-glucanotransferase: STA3757_00010.
2) D-Glucose 1-phosphate <=> D-Glucose 6-phosphate (R08639, EC 5.4.2.2). Catalysed by phosphoglucomutase: STA3757_19930.

## Further reactions
* D-Glucose 1-phosphate => UDP-glucose. UTP + D-Glucose 1-phosphate <=> Diphosphate + UDP-glucose (R00289, EC 2.7.7.9). Catalysed by UTP--glucose-1-phosphate uridylyltransferase: STA3757_13800.
* D-Glucose 1-phosphate => CDP-glucose. CTP + D-Glucose 1-phosphate <=> Diphosphate + CDP-glucose (R00956, EC 2.7.7.33). Catalysed by glucose-1-phosphate cytidylyltransferase: STA3757_40080.
* D-Glucose => D-Glucose 6-phosphate. ATP + D-Glucose <=> ADP + D-Glucose 6-phosphate (R00299, EC 2.7.1.2). Catalysed by glucokinase: STA3757_22400; glucokinase: STA3757_44530.
* alpha,alpha-Trehalose => D-Glucose. alpha,alpha-Trehalose + H2O <=> 2 D-Glucose (R00010, EC 3.2.1.28). Catalysed by alpha,alpha-trehalase: STA3757_26540.
* D-Glucose 6-phosphate <=> D-Fructose 6-phosphate (R00771, EC 5.3.1.9). Catalysed by glucose-6-phosphate isomerase: STA3757_30020.
* Cellobiose => D-Glucose. Cellobiose + H2O <=> 2 D-Glucose (R00306, EC 3.2.1.21). Catalysed by beta-glucosidase: STA3757_47740; beta-glucosidase: STA3757_07390.
* Cellulose => Cellodextrin. Cellulose + H2O <=> Cellulose + Cellodextrin (R11307, EC 3.2.1.4). Catalysed by endoglucanase: STA3757_03080, STA3757_06820, STA3757_25380, STA3757_39390.
* Cellodextrin => Cellobiose + D-Glucose. Cellodextrin + (n-2) H2O <=> (n-2) D-Glucose + Cellobiose (R02887, EC 3.2.1.21). Catalysed by beta-glucosidase: STA3757_47740; beta-glucosidase: STA3757_07390.
* Cellodextrin <=> Cellobiose (R11308, EC 3.2.1.4). Catalysed by endoglucanase: STA3757_03080, STA3757_06820, STA3757_25380, STA3757_39390.
* Starch <=> Dextrin + Maltose (R02112, EC 3.2.1.1, 3.2.1.133). Catalysed by alpha-amylase: STA3757_37180; cyclomaltodextrinase / maltogenic alpha-amylase / neopullulanase: STA3757_04800.
* Maltose => D-Glucose + Amylose. Amylose + n D-Glucose <=> n Maltose (R05196, EC 2.4.1.25). Catalysed by 4-alpha-glucanotransferase: STA3757_00010.
* Starch <=> Cyclomaltodextrin (R11260, EC 2.4.1.19). Catalysed by cyclomaltodextrin glucanotransferase: STA3757_12340.
* Cyclomaltodextrin => Maltodextrin. Cyclomaltodextrin + H2O <=> Maltodextrin (R03122, EC 3.2.1.54). Catalysed by cyclomaltodextrinase / maltogenic alpha-amylase / neopullulanase: STA3757_04800.
* Maltodextrin => Maltose. Maltodextrin + H2O <=> Maltose (R11262, EC 3.2.1.1, 3.2.1.133). Catalysed by alpha-amylase: STA3757_37180; cyclomaltodextrinase / maltogenic alpha-amylase / neopullulanase: STA3757_04800.
* Sucrose 6'-phosphate => Sucrose. Sucrose 6'-phosphate + H2O <=> Sucrose + Orthophosphate (R00805, EC 3.1.3.24). Catalysed by sucrose-6-phosphatase: STA3757_07510.
* D-Fructose => D-Fructose 6-phosphate. ATP + D-Fructose <=> ADP + D-Fructose 6-phosphate (R00760, EC 2.7.1.4). Catalysed by fructokinase: STA3757_43380.
* D-Fructose + UDP-glucose => Sucrose. UDP-glucose + D-Fructose <=> UDP + Sucrose (R00806, EC 2.4.1.13). Catalysed by sucrose synthase: STA3757_10090.
* Sucrose <=> D-Fructose + D-Glucose 1-phosphate. Sucrose + Orthophosphate <=> D-Fructose + D-Glucose 1-phosphate (R00803, EC 2.4.1.7). Catalysed by sucrose phosphorylase: STA3757_41740.
* beta-D-Glucoside => D-Glucose. beta-D-Glucoside + H2O <=> D-Glucose + ROH (R03527, EC 3.2.1.21). Catalysed by beta-glucosidase: STA3757_47740; beta-glucosidase: STA3757_07390.

## Modules complete in this genome
* Trehalose biosynthesis, D-glucose-1P => trehalose (M00565)
* Glycogen biosynthesis, glucose-1P => glycogen/starch (M00854)
